Organism: Dioscorea dumetorum
Source: MapMan bin assignment (PLAZA 5.0)

Genes assigned to this bin (3):
- DDU049G0549
- DDU362G0011
- DDU693G0182

MapMan bin: Cytoskeleton organisation > microfilament network > myosin microfilament-based motor protein activities > myosin receptor (MyoB)
Identifier: 20.2.4.3
Parent bin: Cytoskeleton organisation > microfilament network > myosin microfilament-based motor protein activities
